Reactions with no subsystem in Cutaneotrichosporon curvatum (part 1 of 4)
Subsystem of iNP636_Coleaginosus_ATCC20509_mod_names_V2 (Waschina/cobrar), a genome-scale metabolic model of Cutaneotrichosporon curvatum. It holds 809 reactions and 434 genes.

1. (R,R)-butanediol dehydrogenase (r_0003)
   (R,R)-2,3-butanediol + NAD <=> (R)-acetoin + H+ + NADH  ([cytoplasm])
   Genes: g6921.t1 or g5310.t1 or g1143.t1 or g5513.t1 or g4873.t1 or g7069.t1 or g7384.t1 or g6921.t1 or g6921.t1

2. 2-dehydropantoate 2-reductase (r_0020)
   2-dehydropantoate + H+ + NADPH => NADP(+) + (R)-pantoate  ([mitochondrion])
   Genes: g613.t1

3. aldehyde dehydrogenase (acetylaldehyde, NADP) (r_0193)
   acetaldehyde + H2O + NADP(+) => acetate + H+ + NADPH  ([mitochondrion])
   Genes: g5618.t1 or g5455.t1

4. acetyl-CoA synthetase (r_0128)
   acetate + ATP + coenzyme A => pyrophosphate + acetyl-CoA + AMP  ([mitochondrion])
   Genes: g1308.t1

5. 2-isopropylmalate synthase (r_0027)
   3-methyl-2-oxobutanoate + acetyl-CoA + H2O => 2-isopropylmalate + coenzyme A + H+  ([mitochondrion])
   Genes: g1328.t1

6. acetyl-CoA C-acetyltransferase (r_0119)
   2 acetyl-CoA => acetoacetyl-CoA + coenzyme A  ([mitochondrion])
   Genes: g1614.t1

7. hydroxymethylglutaryl CoA synthase (r_0600)
   3-hydroxy-3-methylglutaryl-CoA + coenzyme A + H+ <=> acetoacetyl-CoA + acetyl-CoA + H2O  ([mitochondrion])
   Genes: g4006.t1

8. acetyl-Coa carboxylase (r_0123)
   acetyl-CoA + ATP + bicarbonate <=> ADP + H+ + malonyl-CoA + phosphate  ([mitochondrion])
   Genes: g570.t1

9. carnitine O-aceyltransferase (r_0281)
   (R)-carnitine + acetyl-CoA <=> O-acetylcarnitine + coenzyme A  ([mitochondrion])
   Genes: g5379.t1

10. homocitrate synthase (r_0582)
   acetyl-CoA + 2-oxoglutarate + H2O => homocitrate(3-) + coenzyme A + H+  ([mitochondrion])

11. 2-methylcitrate dehydratase (r_0029)
   homocitrate(3-) <=> but-1-ene-1,2,4-tricarboxylic acid + H2O  ([mitochondrion])
   Genes: g6836.t1

12. homoacontinate hydratase (r_0581)
   but-1-ene-1,2,4-tricarboxylic acid + H2O <=> homoisocitrate(3-)  ([mitochondrion])
   Genes: g6836.t1

13. homoisocitrate dehydrogenase (r_0585)
   homoisocitrate(3-) + NAD <=> 2-oxaloglutaric acid + H+ + NADH  ([mitochondrion])
   Genes: g5721.t1

14. non-enzymatic reaction (r_0765)
   2-oxaloglutaric acid + H+ <=> 2-oxoadipic acid + carbon dioxide  ([mitochondrion])

15. N-acteylglutamate synthase (r_0731)
   acetyl-CoA + L-glutamate => N-acetyl-L-glutamate(2-) + coenzyme A + H+  ([mitochondrion])
   Genes: g4111.t2 or g2253.t1

16. acetylglutamate kinase (r_0130)
   N-acetyl-L-glutamate(2-) + ATP => N-acetyl-L-gamma-glutamyl phosphate + ADP  ([mitochondrion])
   Genes: g2574.t1

17. N-acetyl-g-glutamyl-phosphate reductase (r_0728)
   N-acetyl-L-gamma-glutamyl phosphate + H+ + NADPH => 2-acetamido-5-oxopentanoate + NADP(+) + phosphate  ([mitochondrion])
   Genes: g2574.t1

18. acteylornithine transaminase (r_0133)
   2-acetamido-5-oxopentanoate + L-glutamate => N(2)-acetyl-L-ornithine + 2-oxoglutarate  ([mitochondrion])
   Genes: g763.t1

19. ornithine transacetylase (r_0791)
   N(2)-acetyl-L-ornithine + L-glutamate => N-acetyl-L-glutamate(2-) + ornithine  ([mitochondrion])
   Genes: g2253.t1

20. aspartate transaminase (r_0236)
   2-oxoglutarate + L-aspartate <=> L-glutamate + oxaloacetate(2-)  ([mitochondrion])
   Genes: g6014.t1

21. glutamyl-tRNA synthetase (r_0519)
   ATP + L-glutamate + tRNA(Glu), mitchondrial => Glu-tRNA(Glu) + pyrophosphate + AMP  ([mitochondrion])
   Genes: g346.t1

22. isoleucine transaminase (r_0635)
   2-oxoglutarate + L-isoleucine <=> (S)-3-methyl-2-oxopentanoate + L-glutamate  ([mitochondrion])
   Genes: g6364.t1

23. L-alanine transaminase (r_0647)
   2-oxoglutarate + L-alanine <=> L-glutamate + pyruvate  ([mitochondrion])
   Genes: g3540.t1

24. leucine transaminase (r_0675)
   2-oxoglutarate + L-leucine <=> 4-methyl-2-oxopentanoate + L-glutamate  ([mitochondrion])
   Genes: g6364.t1

25. tyrosine transaminase (r_1051)
   3-(4-hydroxyphenyl)pyruvate + L-glutamate => 2-oxoglutarate + L-tyrosine  ([mitochondrion])
   Genes: g6014.t1

26. L-erythro-4-hydroxyglutamate:2-oxoglutarate aminotransferase (r_0655)
   erythro-4-hydroxy-L-glutamic acid + 2-oxoglutarate => 4-hydroxy-2-oxoglutarate(2-) + L-glutamate  ([mitochondrion])
   Genes: g6014.t1

27. valine transaminase, mitochondiral (r_1074)
   2-oxoglutarate + L-valine <=> 3-methyl-2-oxobutanoate + L-glutamate  ([mitochondrion])
   Genes: g6364.t1

28. oxoglutarate dehydrogenase (lipoamide) (r_0805)
   2-oxoglutarate + H+ + lipoamide <=> S(8)-succinyldihydrolipoamide + carbon dioxide  ([mitochondrion])
   Genes: g3291.t1 and g1182.t1 and g3329.t1

29. tyrosyl-tRNA synthetase (r_1054)
   ATP + tRNA(Tyr), mitchondrial + L-tyrosine => Tyr-tRNA(Tyr) + pyrophosphate + AMP  ([mitochondrion])
   Genes: g5065.t1

30. 2-aceto-2-hydroxybutanoate synthase (r_0016)
   2-oxobutanoate + H+ + pyruvate => (S)-2-acetyl-2-hydroxybutanoate + carbon dioxide  ([mitochondrion])
   Genes: g4666.t1 and (g3252.t1 or g175.t1)

31. ketol-acid reductoisomerase (2-aceto-2-hydroxybutanoate) (r_0640)
   (S)-2-acetyl-2-hydroxybutanoate + H+ + NADPH => (2R,3R)-2,3-dihydroxy-3-methylpentanoate + NADP(+)  ([mitochondrion])
   Genes: g613.t1

32. dihydroxy-acid dehydratase (2,3-dihydroxy-3-methylpentanoate) (r_0385)
   (2R,3R)-2,3-dihydroxy-3-methylpentanoate => (S)-3-methyl-2-oxopentanoate + H2O  ([mitochondrion])
   Genes: g4959.t1

33. aldehyde dehydrogenase (indole-3-acetaldehyde, NADP) (r_0196)
   indol-3-ylacetaldehyde + H2O + NADP(+) => indole-3-acetate + H+ + NADPH  ([mitochondrion])
   Genes: g5618.t1 or g5455.t1

34. D1-pyrroline-5-carboxylate dehydrogenase (r_0356)
   L-glutamic 5-semialdehyde + H2O + NADP(+) => L-glutamate + 2 H+ + NADPH  ([mitochondrion])
   Genes: g6493.t1

35. L-hydroxyproline dehydrogenase (NADP) (r_0660)
   trans-4-hydroxy-L-proline + NADP(+) => 1-pyrroline-3-hydroxy-5-carboxylic acid + 2 H+ + NADPH  ([mitochondrion])
   Genes: g6493.t1

36. L-1-pyrroline-3-hydroxy-5-carboxylate dehydrogenase (r_0643)
   1-pyrroline-3-hydroxy-5-carboxylic acid + 2 H2O + NAD => erythro-4-hydroxy-L-glutamic acid + H+ + NADH  ([mitochondrion])
   Genes: g6493.t1

37. L-4-hydroxyglutamate semialdehyde dehydrogenase (r_0646)
   L-4-hydroxyglutamic semialdehyde + H2O + NAD <=> erythro-4-hydroxy-L-glutamic acid + 2 H+ + NADH  ([mitochondrion])
   Genes: g6493.t1

38. L-1-pyrroline-3-hydroxy-5-carboxylate spontaneous conversion to L-4-hydroxyglutamate semialdehyde (r_0644)
   1-pyrroline-3-hydroxy-5-carboxylic acid + H2O + H+ <=> L-4-hydroxyglutamic semialdehyde  ([mitochondrion])

39. malic enzyme (NADP) (r_0694)
   (S)-malate + NADP(+) => carbon dioxide + NADPH + pyruvate  ([mitochondrion])
   Genes: g1447.t1

40. acetolactate synthase (r_0112)
   H+ + 2 pyruvate => 2-acetyllactic acid + carbon dioxide  ([mitochondrion])
   Genes: g4666.t1 and (g3252.t1 or g175.t1)

41. acetohydroxy acid isomeroreductase (r_0111)
   2-acetyllactic acid + H+ + NADPH => (R)-2,3-dihydroxy-3-methylbutanoate + NADP(+)  ([mitochondrion])
   Genes: g613.t1

42. dihydroxy-acid dehydratase (2,3-dihydroxy-3-methylbutanoate) (r_0384)
   (R)-2,3-dihydroxy-3-methylbutanoate => 3-methyl-2-oxobutanoate + H2O  ([mitochondrion])
   Genes: g4959.t1

43. methylenetetrahydrofolate dehydrogenase (NADP) (r_0708)
   5,10-methylenetetrahydrofolate(2-) + NADP(+) <=> H+ + 5,10-methenyl-THF + NADPH  ([mitochondrion])
   Genes: g4612.t1 or g3353.t1

44. methenyltetrahydrifikate cyclohydrolase (r_0699)
   H2O + 5,10-methenyl-THF <=> 10-formyl-THF + H+  ([mitochondrion])
   Genes: g4612.t1 or g3353.t1

45. tetrahydrofolate aminomethyltransferase (r_1011)
   H2O + 5,10-methenyl-THF => 5-formyltetrahydrofolic acid + H+  ([mitochondrion])
   Genes: g160.t1 and g7568.t1 and g5704.t1 and g4592.t1 and g5885.t1

46. 5-formethyltetrahydrofolate cyclo-ligase (r_0098)
   5-formyltetrahydrofolic acid + ATP => ADP + 5,10-methenyl-THF + phosphate  ([mitochondrion])

47. NADP phosphatase (r_0747)
   H2O + NADP(+) => NAD + phosphate  ([mitochondrion])

48. pyruvate dehydrogenase (r_0940)
   coenzyme A + NAD + pyruvate => acetyl-CoA + carbon dioxide + NADH  ([mitochondrion])
   Genes: g7568.t1 and g4592.t1 and g1182.t1 and g6356.t1 and g4929.t1

49. serine-pyruvate transaminase (r_1_nm)
   pyruvate + L-serine <=> L-alanine + hydroxypyruvate  ([mitochondrion])
   Genes: g3058.t1

50. 2-methylcitrate synthase (r_0030)
   propionyl-CoA + H2O + oxaloacetate(2-) => 2-methylcitrate(3-) + coenzyme A + H+  ([mitochondrion])
   Genes: g846.t1 or g846.t1

51. aconitase (r_0132)
   2-methylcitrate(3-) <=> (2S,3R)-3-hydroxybutane-1,2,3-tricarboxylic acid  ([mitochondrion])
   Genes: g2971.t1

52. methylisocitrate lyase (r_0710)
   (2S,3R)-3-hydroxybutane-1,2,3-tricarboxylic acid => pyruvate + succinate  ([mitochondrion])
   Genes: g4683.t1

53. succinate dehydrogenase (ubiquinone-6) (r_1001)
   ubiquinone-6 + succinate => fumarate + ubiquinol-6  ([mitochondrion])
   Genes: g3369.t1 and g1198.t1 and g3018.t1 and g1198.t1

54. 2-deoxy-D-arabino-heptulosonate 7-phosphate synthetase (r_0021)
   D-erythrose 4-phosphate(2-) + H2O + phosphoenolpyruvate => 7-phospho-2-dehydro-3-deoxy-D-arabino-heptonic acid + phosphate  ([mitochondrion])
   Genes: g7211.t1

55. 2-hydroxybutyrate:NAD+ oxidoreductase (r_0024)
   2-hydroxybutyric acid + NAD <=> 2-oxobutanoate + H+ + NADH  ([cytoplasm])

56. O-succinylhomoserine lyase (elimination) (r_0786)
   H2O + O-succinyl-L-homoserine <=> 2-oxobutanoate + H+ + ammonium + succinate  ([cytoplasm])
   Genes: g5082.t1

57. 2-oxo-4-methyl-3-carboxypentanoate decarboxylation (r_0032)
   (2S)-2-isopropyl-3-oxosuccinate(2-) + H+ => 4-methyl-2-oxopentanoate + carbon dioxide  ([mitochondrion])
   Genes: g6364.t1

58. 3',5'-cyclic-nucleotide phosphodiesterase (r_0035)
   3',5'-cyclic AMP + H2O => AMP + H+  ([cytoplasm])
   Genes: g2672.t1 or g2672.t1

59. 3',5'-cyclic-nucleotide phosphodiesterase (r_0036)
   3',5'-cyclic dAMP + H2O => dAMP + H+  ([cytoplasm])
   Genes: g2672.t1

60. 5'-nucleotidase (dAMP) (r_0084)
   dAMP + H2O => 2'-deoxyadenosine + phosphate  ([cytoplasm])

61. purine-nucleoside phosphorylase (deoxyadenosine) (r_0920)
   2'-deoxyadenosine + phosphate <=> 2-deoxy-D-ribofuranose 1-phosphate + adenine  ([cytoplasm])
   Genes: g787.t1

62. deoxyuridine phosphorylase (r_0366)
   2'-deoxyuridine + phosphate <=> 2-deoxy-D-ribofuranose 1-phosphate + uracil  ([cytoplasm])
   Genes: g787.t1

63. purine-nucleoside phosphorylase (deoxyguanosine) (r_0921)
   2'-deoxyguanosine + phosphate <=> 2-deoxy-D-ribofuranose 1-phosphate + guanine  ([cytoplasm])
   Genes: g787.t1

64. purine-nucleoside phosphorylase (deoxyinosine) (r_0922)
   2'-deoxyinosine + phosphate <=> 2-deoxy-D-ribofuranose 1-phosphate + hypoxanthine  ([cytoplasm])
   Genes: g787.t1

65. thymidine phosphorylase (r_1031)
   phosphate + thymidine <=> 2-deoxy-D-ribofuranose 1-phosphate + thymine  ([cytoplasm])
   Genes: g787.t1

66. hypoxanthine phosphoribosyltransferase (Hypoxanthine) (r_0603)
   PRPP + hypoxanthine <=> pyrophosphate + IMP  ([cytoplasm])
   Genes: g5566.t1

67. adenylosuccinate synthase (r_0170)
   L-aspartate + GTP + IMP => adenylo-succinate + GDP + 2 H+ + phosphate  ([cytoplasm])
   Genes: g273.t1

68. adenylosuccinate lyase (r_0171)
   adenylo-succinate <=> AMP + fumarate  ([cytoplasm])
   Genes: g7015.t1

69. adenylosuccinate lyase (r_0169)
   5'-phosphoribosyl-4-(N-succinocarboxamide)-5-aminoimidazole <=> AICAR + fumarate  ([cytoplasm])
   Genes: g7015.t1

70. phosphoribosylaminoimidazolecarboxamide formyltransferase (r_0885)
   10-formyl-THF + AICAR <=> THF + phosphoribosyl-formamido-carboxamide  ([cytoplasm])
   Genes: g7656.t1

71. formate-tetrahydrofolate ligase (r_0479)
   THF + ATP + formate => 10-formyl-THF + ADP + phosphate  ([cytoplasm])
   Genes: g4612.t1 or g3353.t1

72. methenyltetrahydrofolate cyclohydrolase (r_0700)
   H2O + 5,10-methenyl-THF <=> 10-formyl-THF + H+  ([cytoplasm])
   Genes: g4612.t1 or g3353.t1

73. glycine hydroxymethyltransferase (r_0539)
   THF + L-serine <=> 5,10-methylenetetrahydrofolate(2-) + L-glycine + H2O  ([cytoplasm])
   Genes: g3289.t1

74. 5,10-methylenetetrahydrofolatereductase (NADPH) (r_0093)
   5,10-methylenetetrahydrofolate(2-) + 2 H+ + NADPH => 5-methyltetrahydrofolate(2-) + NADP(+)  ([cytoplasm])
   Genes: g3145.t1

75. methionine synthase (r_0702)
   5-methyltetrahydrofolate(2-) + L-homocysteine => THF + H+ + L-methionine  ([cytoplasm])
   Genes: g1092.t1

76. 5,6,7,8-tetrahydrofolate:NAD+ oxidoreductase (r_011_xxx)
   THF + 2 NAD <=> folic acid + 2 H+ + 2 NADH  ([cytoplasm])
   Genes: g1579.t1

77. dihydrofolate:NADP+ oxidoreductase (r_012_xxx)
   dihydrofolic acid + NADP(+) <=> folic acid + H+ + NADPH  ([cytoplasm])
   Genes: g1579.t1

78. methionine adenosyltransferase (r_0701)
   ATP + H2O + L-methionine => pyrophosphate + S-adenosyl-L-methionine + phosphate  ([cytoplasm])
   Genes: g1872.t1

79. adenosylmethionine decarboxylase (r_0160)
   S-adenosyl-L-methionine + H+ => S-adenosylmethioninamine + carbon dioxide  ([cytoplasm])
   Genes: g864.t1

80. adenosylmethionine-8-amino-7-oxononanoate transaminase (r_0161)
   8-amino-7-oxononanoate + S-adenosyl-L-methionine <=> S-adenosyl-4-methylthio-2-oxobutanoate + 7,8-diaminononanoate  ([cytoplasm])
   Genes: g7592.t1 or g5035.t1

81. cholestenol delta-isomerase, lumped reaction (r_0298)
   oxygen + S-adenosyl-L-methionine + zymosterol => ergosta-5,7,22,24(28)-tetraen-3beta-ol + S-adenosyl-L-homocysteine + 2 H2O + H+  ([cytoplasm])

82. adenosylhomocysteinase (r_0159)
   S-adenosyl-L-homocysteine + H2O => adenosine + L-homocysteine  ([cytoplasm])
   Genes: g6808.t1

83. adenosine hydrolase (r_0156)
   adenosine + H2O => adenine + D-ribose  ([cytoplasm])
   Genes: g322.t1

84. adenine phosphoribosyltransferase (r_0154)
   PRPP + adenine <=> pyrophosphate + AMP  ([cytoplasm])
   Genes: g4315.t1

85. purine-nucleoside phosphorylase (adenosine) (r_0918)
   adenosine + phosphate <=> adenine + alpha-D-ribose 1-phosphate  ([cytoplasm])
   Genes: g787.t1

86. purine-nucleoside phosphorylase (r_0917)
   N-ribosylnicotinamide + phosphate <=> H+ + nicotinamide + alpha-D-ribose 1-phosphate  ([cytoplasm])
   Genes: g322.t1 and g787.t1 and g787.t1

87. nicotinamidase (r_0756)
   H2O + nicotinamide <=> nicotinate + ammonium  ([cytoplasm])
   Genes: g1290.t1

88. NAPRtase (r_0748)
   PRPP + H+ + nicotinate => nicotinic acid D-ribonucleotide + pyrophosphate  ([cytoplasm])
   Genes: g7530.t1

89. nicotinate-nucleotide adenylyltransferase (r_0761)
   nicotinic acid D-ribonucleotide + ATP + H+ => pyrophosphate + deamido-NAD(+)  ([cytoplasm])
   Genes: g2533.t1

90. NAD synthase (nh3) (r_0740)
   ATP + deamido-NAD(+) + ammonium => pyrophosphate + AMP + H+ + NAD  ([cytoplasm])
   Genes: g1707.t1

91. nicotinamide N-methyltransferase (r_0758)
   S-adenosyl-L-methionine + nicotinamide => 1-methylnicotinamide + S-adenosyl-L-homocysteine  ([cytoplasm])
   Genes: g3568.t1

92. purine-nucleoside phosphorylase (Guanosine) (r_0923)
   guanosine + phosphate <=> guanine + alpha-D-ribose 1-phosphate  ([cytoplasm])
   Genes: g787.t1

93. guanine deaminase (r_0564)
   guanine + H2O + H+ => 9H-xanthine + ammonium  ([cytoplasm])
   Genes: g342.t1

94. purine-nucleoside phosphorylase (Xanthosine) (r_0926)
   phosphate + xanthosine <=> 9H-xanthine + alpha-D-ribose 1-phosphate  ([cytoplasm])
   Genes: g787.t1

95. xanthine phosphoribosyltransferase (r_1079)
   9H-xanthine + PRPP => pyrophosphate + xanthosine-5-phosphate  ([cytoplasm])
   Genes: g5566.t1

96. 5'-nucleotidase (XMP) (r_0092)
   xanthosine-5-phosphate + H2O => phosphate + xanthosine  ([cytoplasm])

97. GMP synthase (r_0551)
   xanthosine-5-phosphate + ATP + L-glutamine + H2O => pyrophosphate + AMP + L-glutamate + GMP + 2 H+  ([cytoplasm])
   Genes: g564.t1

98. 2-aminoadipate transaminase (r_0018)
   2-oxoadipic acid + L-glutamate <=> L-2-aminoadipate(2-) + 2-oxoglutarate  ([cytoplasm])

99. L-aminoadipate-semialdehyde dehydrogenase (NADPH) (r_0651)
   L-2-aminoadipate(2-) + ATP + H+ + NADPH => pyrophosphate + L-allysine + AMP + NADP(+)  ([cytoplasm])
   Genes: g7018.t1 and g2723.t1

100. saccharopine dehydrogenase (NADP, L-glutamate forming) (r_0970)
   L-allysine + L-glutamate + H+ + NADPH <=> L-saccharopine + H2O + NADP(+)  ([cytoplasm])
   Genes: g192.t1

101. saccharopine dehydrogenase (NAD, L-lysine forming) (r_0969)
   L-saccharopine + H2O + NAD <=> 2-oxoglutarate + H+ + L-lysine + NADH  ([cytoplasm])
   Genes: g6896.t1

102. 4-aminobutyrate transaminase (r_0073)
   gamma-aminobutyrate + 2-oxoglutarate => L-glutamate + succinic semialdehyde  ([cytoplasm])
   Genes: g5035.t1

103. 2-keto-4-methylthiobutyrate transamination (r_0028)
   4-methylthio-2-oxobutanoate + L-glutamate => 2-oxoglutarate + L-methionine  ([cytoplasm])

104. aspartate transaminase (r_0235)
   2-oxoglutarate + L-aspartate <=> L-glutamate + oxaloacetate(2-)  ([cytoplasm])
   Genes: g6014.t1

105. gamma-glutamylcysteine synthetase (r_0494)
   ATP + L-cysteine + L-glutamate => L-gamma-glutamyl-L-cysteine + ADP + H+ + phosphate  ([cytoplasm])
   Genes: g3697.t1

106. glutathione synthetase (r_0524)
   L-gamma-glutamyl-L-cysteine + ATP + L-glycine => ADP + glutathione + H+ + phosphate  ([cytoplasm])
   Genes: g913.t1

107. formaldehyde dehydrogenase (r_0476)
   formaldehyde + glutathione + NAD <=> S-formylglutathione + H+ + NADH  ([cytoplasm])
   Genes: g3968.t1

108. S-formylglutathione hydralase (r_0968)
   S-formylglutathione + H2O <=> formate + glutathione + H+  ([cytoplasm])
   Genes: g622.t1

109. formate dehydrogenase (r_0478)
   formate + NAD => carbon dioxide + NADH  ([cytoplasm])
   Genes: g4967.t1 or g3763.t1 or g4967.t1 or g639.t1 or g7605.t1 or g4967.t1 or g4967.t1 or g6725.t1 or g2539.t1 or g3763.t1 or g4967.t1

110. glycinamide ribonucleotide transformylase (r_010_xxx)
   5-phospho-ribosyl-glycineamide + ATP + formate => ADP + 5'-phosphoribosyl-N-formylglycineamide + phosphate  ([cytoplasm])
   Genes: g3236.t1

111. 5'-phosphoribosylformyl glycinamidine synthetase (r_0888)
   ATP + 5'-phosphoribosyl-N-formylglycineamide + L-glutamine + H2O => ADP + 5'-phosphoribosyl-N-formylglycineamidine + L-glutamate + H+ + phosphate  ([cytoplasm])
   Genes: g2218.t1

112. phopshoribosylaminoimidazole synthetase (r_0884)
   ATP + 5'-phosphoribosyl-N-formylglycineamidine => 5'-phosphoribosyl-5-aminoimidazole + ADP + 2 H+ + phosphate  ([cytoplasm])
   Genes: g2887.t1

113. 4-amino-5-hydroxymethyl-2-methylpyrimidine synthetase (r_0071)
   5'-phosphoribosyl-5-aminoimidazole + 2 H+ => 4-amino-5-hydroxymethyl-2-methylpyrimidine + glycolaldehyde + phosphate  ([cytoplasm])

114. hydroxymethylpyrimidine kinase (ATP) (r_0601)
   4-amino-5-hydroxymethyl-2-methylpyrimidine + ATP => 4-amino-2-methyl-5-phosphomethylpyrimidine + ADP + H+  ([cytoplasm])
   Genes: g4625.t1

115. phosphomethylpyrimidine kinase (r_0876)
   4-amino-2-methyl-5-phosphomethylpyrimidine + ATP => 4-amino-2-methyl-5-diphosphomethylpyrimidine + ADP  ([cytoplasm])
   Genes: g4625.t1

116. thiamine-phosphate diphosphorylase (r_1019)
   4-methyl-5-(2-phosphonooxyethyl)thiazole + 4-amino-2-methyl-5-diphosphomethylpyrimidine + H+ => thiamine(1+) monophosphate + pyrophosphate  ([cytoplasm])
   Genes: g5715.t1

117. thiamin phosphatase (r_1014)
   thiamine(1+) monophosphate + H2O => phosphate + thiamine(1+)  ([cytoplasm])

118. thiaminase (r_1016)
   H2O + thiamine(1+) => 5-(2-hydroxyethyl)-4-methylthiazole + 4-amino-5-hydroxymethyl-2-methylpyrimidine + H+  ([cytoplasm])

119. hydroxyethylthiazole kinase (r_0596)
   5-(2-hydroxyethyl)-4-methylthiazole + ATP => 4-methyl-5-(2-phosphonooxyethyl)thiazole + ADP + H+  ([cytoplasm])
   Genes: g5715.t1

120. thiamine diphosphokinase (r_1017)
   ATP + thiamine(1+) => thiamine(1+) diphosphate(1-) + AMP + H+  ([cytoplasm])
   Genes: g6002.t1

121. thiamine-diphosphate kinase (r_1018)
   thiamine(1+) diphosphate(1-) + ATP => thiamine(1+) triphosphate + ADP  ([cytoplasm])
   Genes: g6002.t1

122. thiamine-phosphate kinase (r_1020)
   thiamine(1+) monophosphate + ATP <=> thiamine(1+) diphosphate(1-) + ADP  ([cytoplasm])

123. phosphoribosylaminoimidazole-carboxylase (r_0883)
   5'-phosphoribosyl-5-aminoimidazole + carbon dioxide <=> phosphoribosyl-carboxy-aminoimidazole + H+  ([cytoplasm])
   Genes: g3236.t1

124. phosphoribosyl amino imidazolesuccinocarbozamide synthetase (r_0886)
   phosphoribosyl-carboxy-aminoimidazole + L-aspartate + ATP => 5'-phosphoribosyl-4-(N-succinocarboxamide)-5-aminoimidazole + ADP + H+ + phosphate  ([cytoplasm])
   Genes: g7520.t1

125. glutamate 5-kinase (r_0506)
   ATP + L-glutamate => L-gamma-glutamyl phosphate + ADP  ([cytoplasm])
   Genes: g3699.t1

126. glutamate-5-semialdehyde dehydrogenase (r_0511)
   L-gamma-glutamyl phosphate + H+ + NADPH => L-glutamic 5-semialdehyde + NADP(+) + phosphate  ([cytoplasm])
   Genes: g6011.t1

127. L-glutamate 5-semialdehyde dehydratase (r_0657)
   L-glutamic 5-semialdehyde <=> 1-pyrroline-5-carboxylate + H2O + H+  ([cytoplasm])

128. pyrroline-5-carboxylate reductase (r_0936)
   1-pyrroline-5-carboxylate + 2 H+ + NADPH => NADP(+) + L-proline  ([cytoplasm])
   Genes: g2532.t1

129. aldehyde dehydrogenase (indole-3-acetaldehyde, NADP) (r_0195)
   indol-3-ylacetaldehyde + H2O + NADP(+) => indole-3-acetate + H+ + NADPH  ([cytoplasm])
   Genes: g3538.t1

130. C-3 sterol dehydrogenase (r_0261)
   zymosterol intermediate 1c + NADP(+) <=> carbon dioxide + H+ + NADPH + zymosterol intermediate 2  ([cytoplasm])
   Genes: g5275.t1

131. C-3 sterol keto reductase (zymosterol) (r_0264)
   H+ + NADPH + zymosterol intermediate 2 => NADP(+) + zymosterol  ([cytoplasm])
   Genes: g1258.t1

132. D-arabinose 1-dehydrogenase (NADP) (r_0352)
   D-arabinose + NADP(+) => D-arabinono-1,4-lactone + H+ + NADPH  ([cytoplasm])
   Genes: g1701.t1 or g5680.t1 or g7147.t1 or g7147.t1 or g3545.t1 or g5196.t1 or g7147.t1 or g5850.t1 or g2159.t1 or g5196.t1 or g7151.t1

133. D-arabinono-1,4-lactone oxidase (r_0350)
   D-arabinono-1,4-lactone + oxygen <=> dehydro-D-arabinono-1,4-lactone + hydrogen peroxide  ([cytoplasm])
   Genes: g4600.t1

134. D-arabinose 1-dehydrogenase (NAD) (r_0351)
   D-arabinose + NAD <=> D-arabinono-1,4-lactone + H+ + NADH  ([cytoplasm])
   Genes: g5071.t1

135. glycerol dehydrogenase (NADP-dependent) (r_0526)
   glycerol + NADP(+) => glycerone + H+ + NADPH  ([cytoplasm])
   Genes: g1701.t1 or g5680.t1 or g7147.t1 or g7147.t1 or g3545.t1 or g5196.t1 or g7147.t1 or g5850.t1 or g2159.t1 or g5196.t1 or g7151.t1

136. dihydroxyacetone kinase (r_0386)
   ATP + glycerone => ADP + dihydroxyacetone phosphate + H+  ([cytoplasm])
   Genes: g6247.t1 or g6247.t1 or g6247.t1

137. glycerol-3-phosphate dehydrogenase (NAD) (r_0530)
   dihydroxyacetone phosphate + H+ + NADH => glycerol 3-phosphate + NAD  ([cytoplasm])
   Genes: g5495.t1

138. methylglyoxal synthase (r_0709)
   dihydroxyacetone phosphate => methylglyoxal + phosphate  ([cytoplasm])

139. L-lactaldehyde:NADP+ 1-oxidoreductase (r_0663)
   H+ + methylglyoxal + NADPH => (S)-lactaldehyde + NADP(+)  ([cytoplasm])
   Genes: g3447.t1 or g998.t1 or g5680.t1 or g7147.t1 or g3886.t1 or g3231.t1 or g3231.t1 or g7601.t1 or g3231.t1 or g6047.t1 or g1701.t1 or g7147.t1 or g3545.t1 or g5196.t1 or g7147.t1 or g3624.t1 or g5850.t1 or g2159.t1 or g7151.t1 or g4545.t1 or g5196.t1

140. lactaldehyde dehydrogenase (r_0671)
   (S)-lactaldehyde + H2O + NAD => (S)-lactate + 2 H+ + NADH  ([cytoplasm])

141. hydroxymethylglutaryl CoA reductase (r_0598)
   coenzyme A + (R)-mevalonate + 2 NADP(+) <=> 3-hydroxy-3-methylglutaryl-CoA + 2 H+ + 2 NADPH  ([cytoplasm])
   Genes: g7567.t1

142. hydroxymethylglutaryl CoA synthase (r_0599)
   3-hydroxy-3-methylglutaryl-CoA + coenzyme A + H+ <=> acetoacetyl-CoA + acetyl-CoA + H2O  ([cytoplasm])
   Genes: g4006.t1

143. 2-isopropylmalate synthase (r_0026)
   3-methyl-2-oxobutanoate + acetyl-CoA + H2O => 2-isopropylmalate + coenzyme A + H+  ([cytoplasm])
   Genes: g1328.t1

144. 2-isopropylmalate hydratase (r_0025)
   2-isopropylmaleic acid + H2O <=> 2-isopropylmalate  ([cytoplasm])
   Genes: g1104.t1

145. acetyl-CoA ACP transacylase (r_0113)
   acyl-carrier protein + acetyl-CoA <=> acetyl-[acyl-carrier protein] + coenzyme A  ([cytoplasm])
   Genes: g5734.t1 and g5733.t1

146. acetyl-CoA C-acetyltransferase (r_0118)
   2 acetyl-CoA => acetoacetyl-CoA + coenzyme A  ([cytoplasm])
   Genes: g1614.t1

147. acetyl-CoA carboxylase, reaction (r_0124)
   acetyl-CoA + ATP + bicarbonate => ADP + H+ + malonyl-CoA + phosphate  ([cytoplasm])
   Genes: g570.t1

148. malonyl-CoA-ACP transacylase (r_0695)
   acyl-carrier protein + malonyl-CoA <=> carboxyacetyl-[acyl-carrier protein] + coenzyme A  ([cytoplasm])
   Genes: g5734.t1 and g5733.t1

149. diamine transaminase (r_0372)
   acetyl-CoA + spermine => N(1)-acetylspermine + coenzyme A + H+  ([cytoplasm])

150. poylamine oxidase (r_0909)
   N(1)-acetylspermine + oxygen + H2O => N(1)-acetylspermidine + 3-aminopropanal + hydrogen peroxide  ([cytoplasm])
   Genes: g1776.t1

151. polyamine oxidase (r_0902)
   N(1)-acetylspermidine + oxygen + H2O => N-acetylputrescine + 3-aminopropanal + hydrogen peroxide  ([cytoplasm])
   Genes: g1776.t1

152. N-acetylputrescine: oxygen oxireductase (deaminating) (r_0730)
   N-acetylputrescine + oxygen + H2O => 4-acetamidobutanal + hydrogen peroxide + ammonium  ([cytoplasm])

153. N4-acetylaminobutanal:NAD+ oxidoreductase (r_0734)
   4-acetamidobutanal + H2O + NAD => 4-acetamidobutanoate + 2 H+ + NADH  ([cytoplasm])

154. 4-acetamidobutyrate deacetylase (r_0069)
   4-acetamidobutanoate + H2O => gamma-aminobutyrate + acetate  ([cytoplasm])

155. aldehyde dehydrogenase (3-aminopropanal, NAD) (r_0190)
   3-aminopropanal + H2O + NAD => beta-alanine + H+ + NADH  ([cytoplasm])
   Genes: g5251.t1

156. pantothenate synthase (r_0817)
   beta-alanine + ATP + (R)-pantoate => pyrophosphate + AMP + H+ + (R)-pantothenate  ([cytoplasm])
   Genes: g4339.t1

157. pantothenate kinase (r_0816)
   ATP + (R)-pantothenate => (R)-4'-phosphopantothenic acid + ADP + H+  ([cytoplasm])
   Genes: g4947.t1

158. phosphopantothenate-cysteine ligase (r_0878)
   (R)-4'-phosphopantothenic acid + CTP + L-cysteine => N-[(R)-4-phosphonopantothenoyl]-L-cysteine + pyrophosphate + CMP + H+  ([cytoplasm])

159. phosphopantothenoylcysteine decarboxylase (r_0879)
   N-[(R)-4-phosphonopantothenoyl]-L-cysteine + H+ => carbon dioxide + pantetheine 4'-phosphate  ([cytoplasm])

160. pantetheine-phosphate adenylyltransferase (r_0814)
   ATP + H+ + pantetheine 4'-phosphate => 3'-dephospho-CoA + pyrophosphate  ([cytoplasm])

161. dephospho-CoA kinase (r_0367)
   3'-dephospho-CoA + ATP => ADP + coenzyme A + H+  ([cytoplasm])

162. homoserine O-trans-acetylase (r_0589)
   acetyl-CoA + L-homoserine <=> O-acetyl-L-homoserine + coenzyme A  ([cytoplasm])
   Genes: g2386.t1

163. cystathionine gamma-synthase (r_0340)
   O-acetyl-L-homoserine + L-cysteine => acetate + L-cystathionine + H+  ([cytoplasm])
   Genes: g5082.t1

164. cystathionine b-lyase (r_0337)
   L-cystathionine + H2O => L-homocysteine + ammonium + pyruvate  ([cytoplasm])
   Genes: g5876.t1 or g5082.t1 or g534.t1

165. 5-methyltetrahydropteroyltriglutamate-homocysteine S-methyltransferase (r_0100)
   5-methyltetrahydropteroyltri-L-glutamic acid + L-homocysteine => tetrahydropteroyltri-L-glutamic acid + L-methionine  ([cytoplasm])
   Genes: g1092.t1

166. methionyl-tRNA synthetase (r_0704)
   ATP + L-methionine + tRNA(Met), cytoplasmic => Met-tRNA(Met) + pyrophosphate + AMP  ([cytoplasm])
   Genes: g3706.t1

167. Protein_synthesis
   0.0664852 Lys-tRNA(Lys) + 0.0694621 Leu-tRNA(Leu) + 0.0138921 Met-tRNA(Met) + 0.0992308 Ala-tRNA(Ala) + 0.0377079 Arg-tRNA(Arg) + 0.0119075 Cys-tRNA(Cys) + 0.0317542 Phe-tRNA(Phe) + 0.0357224 Pro-tRNA(Pro) + 0.0208383 His-tRNA(His) + 2.77693e-07 Gly-tRNA(Gly) + 0.0744217 Glu-tRNA(Glu) + 0.0476299 Asp-tRNA(Asp) + 0.0077754 Trp-tRNA(Trp) + 0.0476299 Ile-tRNA(Ile) + 0.0267921 Tyr-tRNA(Tyr) + 0.0704535 Ser-tRNA(Ser) + 0.054575 Thr-tRNA(Thr) + 0.0714448 Val-tRNA(Val) + 0.0744217 Gln-tRNA(Gln) + 0.0476299 Asn-tRNA(Asn) + 4.306 ATP + 0.0903002 L-glycine + 4.306 H2O => 4.306 ADP + 4.306 H+ + 4.306 phosphate + protein + 0.0992308 tRNA(Ala), cytoplasmic + 0.0377079 tRNA(Arg), cytoplasmic + 0.0476299 tRNA(Asn), cytoplasmic + 0.0476299 tRNA(Asp), cytoplasmic + 0.0119075 tRNA(Cys), cytoplasmic + 0.0744217 tRNA(Gln), cytoplasmic + 0.0744217 tRNA(Glu), cytoplasmic + 2.77693e-07 tRNA(Gly), cytoplasmic + 0.0208383 tRNA(His), cytoplasmic + 0.0476299 tRNA(Ile), cytoplasmic + 0.0694621 tRNA(Leu), cytoplasmic + 0.0664852 tRNA(Lys), cytoplasmic + 0.0138921 tRNA(Met), cytoplasmic + 0.0317542 tRNA(Phe), cytoplasmic + 0.0357224 tRNA(Pro), cytoplasmic + 0.0704535 tRNA(Ser), cytoplasmic + 0.054575 tRNA(Thr), cytoplasmic + 0.0077754 tRNA(Trp), cytoplasmic + 0.0267921 tRNA(Tyr), cytoplasmic + 0.0714448 tRNA(Val), cytoplasmic  ([cytoplasm])

168. Biomass_nitrogen_abundant
   1e-06 sulphate + 59.276 ATP + 0.232 carbohydrate + 0.00918 DNA + 59.276 H2O + 0.463 lipid + 3.016 protein + 1e-06 riboflavin + 0.0788 RNA => 59.276 ADP + biomass + 59.276 H+ + 59.276 phosphate  ([cytoplasm])

169. Biomass_nitrogen_depletion
   1e-06 sulphate + 59.276 ATP + 0.075 carbohydrate + 0.00918 DNA + 59.276 H2O + 1.263 lipid + 1.587 protein + 1e-06 riboflavin + 0.0788 RNA => 59.276 ADP + biomass + 59.276 H+ + 59.276 phosphate  ([cytoplasm])

170. alanyl-tRNA synthetase (r_0175)
   L-alanine + ATP + tRNA(Ala), cytoplasmic => Ala-tRNA(Ala) + pyrophosphate + AMP  ([cytoplasm])
   Genes: g633.t1

171. arginyl-tRNA synthetase (r_0227)
   L-arginine + ATP + tRNA(Arg), cytoplasmic => Arg-tRNA(Arg) + pyrophosphate + AMP  ([cytoplasm])
   Genes: g7227.t1

172. Asparaginyl-tRNA synthetase (r_0230)
   L-asparagine + ATP + tRNA(Asn), cytoplasmic => Asn-tRNA(Asn) + pyrophosphate + AMP  ([cytoplasm])
   Genes: g3792.t1

173. Aspartyl-tRNA synthetase (r_0239)
   L-aspartate + ATP + tRNA(Asp), cytoplasmic => Asp-tRNA(Asp) + pyrophosphate + AMP  ([cytoplasm])
   Genes: g3500.t1

174. cysteinyl-tRNA synthetase (r_0342)
   ATP + L-cysteine + tRNA(Cys), cytoplasmic => Cys-tRNA(Cys) + pyrophosphate + AMP  ([cytoplasm])
   Genes: g2344.t1

175. glutaminyl-tRNA synthetase (r_0517)
   ATP + L-glutamine + tRNA(Gln), cytoplasmic => Gln-tRNA(Gln) + pyrophosphate + AMP  ([cytoplasm])
   Genes: g861.t1

176. glutamyl-tRNA synthetase (r_0518)
   ATP + L-glutamate + tRNA(Glu), cytoplasmic => Glu-tRNA(Glu) + pyrophosphate + AMP  ([cytoplasm])
   Genes: g2381.t1

177. glycyl-tRNA synthetase (r_0549)
   ATP + L-glycine + tRNA(Gly), cytoplasmic => Gly-tRNA(Gly) + pyrophosphate + AMP  ([cytoplasm])
   Genes: g2758.t1

178. Histidyl-tRNA synthetase (r_0578)
   ATP + L-histidine + tRNA(His), cytoplasmic => His-tRNA(His) + pyrophosphate + AMP  ([cytoplasm])
   Genes: g403.t1

179. isoleucyl-tRNA synthetase (r_0636)
   ATP + L-isoleucine + tRNA(Ile), cytoplasmic => Ile-tRNA(Ile) + pyrophosphate + AMP  ([cytoplasm])
   Genes: g4602.t1

180. leucyl-tRNA synthetase (r_0676)
   ATP + L-leucine + tRNA(Leu), cytoplasmic => Leu-tRNA(Leu) + pyrophosphate + AMP  ([cytoplasm])
   Genes: g4191.t1

181. lysyl-tRNA synthetase (r_0686)
   ATP + L-lysine + tRNA(Lys), cytoplasmic => Lys-tRNA(Lys) + pyrophosphate + AMP  ([cytoplasm])
   Genes: g1712.t1

182. phenylalanyl-tRNA synthetase (r_0826)
   ATP + L-phenylalanine + tRNA(Phe), cytoplasmic => Phe-tRNA(Phe) + pyrophosphate + AMP  ([cytoplasm])
   Genes: g6997.t1 and g6997.t1

183. prolyl-tRNA synthetase (r_0915)
   ATP + L-proline + tRNA(Pro), cytoplasmic => Pro-tRNA(Pro) + pyrophosphate + AMP + H+  ([cytoplasm])
   Genes: g3971.t1

184. seryl-tRNA synthetase (r_0975)
   ATP + tRNA(Ser), cytoplasmic + L-serine => Ser-tRNA(Ser) + pyrophosphate + AMP  ([cytoplasm])
   Genes: g2694.t1 or g2733.t1

185. threonyl-tRNA synthetase (r_1028)
   ATP + tRNA(Thr), cytoplasmic + L-threonine => Thr-tRNA(Thr) + pyrophosphate + AMP  ([cytoplasm])
   Genes: g2694.t1

186. tryptophanyl-tRNA synthetase (r_1044)
   ATP + tRNA(Trp), cytoplasmic + L-tryptophan => Trp-tRNA(Trp) + pyrophosphate + AMP  ([cytoplasm])
   Genes: g5065.t1

187. tyrosyl-tRNA synthetase (r_1053)
   ATP + tRNA(Tyr), cytoplasmic + L-tyrosine => Tyr-tRNA(Tyr) + pyrophosphate + AMP  ([cytoplasm])
   Genes: g7520.t1

188. valyl-tRNA synthetase (r_1075)
   ATP + tRNA(Val), cytoplasmic + L-valine => Val-tRNA(Val) + pyrophosphate + AMP  ([cytoplasm])
   Genes: g3319.t1

189. cystathionine beta-synthase (r_0338)
   L-homocysteine + L-serine => L-cystathionine + H2O  ([cytoplasm])
   Genes: g762.t1

190. cystathionine g-lyase (r_0339)
   L-cystathionine + H2O => 2-oxobutanoate + L-cysteine + ammonium  ([cytoplasm])
   Genes: g5082.t1

191. O-succinylhomoserine lyase (L-cysteine) (r_0787)
   L-cysteine + O-succinyl-L-homoserine => L-cystathionine + H+ + succinate  ([cytoplasm])

192. thiazole phosphate synthesis (ribose 5-phosphate) (r_1021)
   ribose-5-phosphate + O-acetyl-L-homoserine + L-cysteine + L-glycine + H+ => 4-methyl-5-(2-phosphonooxyethyl)thiazole + gamma-aminobutyrate + acetate + carbon dioxide + 3 H2O + ammonium + pyruvate  ([cytoplasm])

193. pyruvate carboxylase (r_0937)
   ATP + bicarbonate + pyruvate => ADP + H+ + oxaloacetate(2-) + phosphate  ([cytoplasm])
   Genes: g2520.t1

194. malate dehydrogenase (r_0688)
   (S)-malate + NAD <=> H+ + NADH + oxaloacetate(2-)  ([cytoplasm])
   Genes: g6978.t1

195. pyruvate decarboxylase (acetoin-forming) (r_0939)
   acetaldehyde + H+ + pyruvate => (R)-acetoin + carbon dioxide  ([cytoplasm])
   Genes: g2852.t1

196. thiazole phosphate synthesis (xylulose 5-phosphate) (r_1022)
   O-acetyl-L-homoserine + L-cysteine + L-glycine + H+ + D-xylulose 5-phosphate => 4-methyl-5-(2-phosphonooxyethyl)thiazole + gamma-aminobutyrate + acetate + carbon dioxide + 3 H2O + ammonium + pyruvate  ([cytoplasm])